# Priestia megaterium Mn1-4

Carbohydrate-active enzymes of this genome, by CAZy family (locus or protein name [GenBank protein]).
Taxonomy ID: 1404
Lineage: cellular organisms; Bacteria; Bacillati; Bacillota; Bacilli; Caryophanales; Bacillaceae; Priestia
Glycoside Hydrolases (GH) in 36 proteins; GlycosylTransferases (GT) in 54 proteins; Polysaccharide Lyases (PL) in 1 proteins; Carbohydrate Esterases (CE) in 12 proteins; Carbohydrate-Binding Modules (CBM) in 27 proteins

GH1
  D0440_09255 [QDZ79595.1]
GH2
  D0440_15320 [QDZ80754.1]
GH4
  D0440_12030 [QDZ80129.1]
  D0440_20850 [QDZ81793.1]
  D0440_22030 [QDZ82018.1]
GH13
  D0440_00240 [QDZ77889.1]
  D0440_22620 [QDZ82130.1]
  D0440_21130 (TreC) [QDZ81846.1]
  D0440_13580 [QDZ80423.1]
  D0440_18830 [QDZ81407.1]
GH14+CBM20
  D0440_24030 [QDZ82382.1]
GH23
  D0440_22285 [QDZ82065.1]
GH25
  D0440_11865 [QDZ80097.1]
  D0440_14360 [QDZ80575.1]
  D0440_13880 [QDZ80482.1]
GH28
  D0440_16575 [QDZ82824.1]
GH31
  D0440_07985 [QDZ79370.1]
GH32
  D0440_18265 [QDZ81297.1]
  D0440_07085 [QDZ79210.1]
  D0440_18140 [QDZ81274.1]
GH32+CBM66+CBM66+CBM38+GH32+CBM66
  D0440_18100 [QDZ81266.1]
GH36
  D0440_23550 [QDZ82302.1]
GH42
  D0440_16570 [QDZ80994.1]
GH57+GT4
  D0440_03850 [QDZ78581.1]
GH68
  D0440_18130 [QDZ81272.1]
  D0440_18270 [QDZ81298.1]
GH170
  D0440_21485 [QDZ81915.1]
  D0440_20835 [QDZ81790.1]
GH176
  D0440_06715 [QDZ79138.1]
GHnc
  D0440_15070 [QDZ80708.1]
GT1
  D0440_18505 [QDZ81345.1]
  D0440_09735 [QDZ79688.1]
  D0440_10310 [QDZ79798.1]
GT2
  D0440_15090 [QDZ82813.1]
  D0440_25870 [QDZ82885.1]
  D0440_16105 [QDZ80904.1]
  D0440_25885 [QDZ82700.1]
  D0440_09125 [QDZ79573.1]
  D0440_06520 [QDZ79104.1]
  D0440_15630 [QDZ80813.1]
  D0440_21230 [QDZ81866.1]
  D0440_05920 [QDZ78987.1]
  D0440_11055 [QDZ79944.1]
  D0440_07190 (PgaC) [QDZ79230.1]
  D0440_25900 [QDZ82703.1]
  D0440_15135 [QDZ80719.1]
  D0440_15145 [QDZ80721.1]
  D0440_00350 [QDZ77911.1]
GT2+GT2
  D0440_06970 [QDZ79188.1]
  D0440_06960 [QDZ79186.1]
GT4
  D0440_20295 [QDZ81688.1]
  D0440_20350 [QDZ81699.1]
  D0440_20345 [QDZ81698.1]
  D0440_00355 [QDZ77912.1]
  D0440_15150 [QDZ80722.1]
  D0440_25890 [QDZ82701.1]
  D0440_02110 [QDZ78246.1]
  D0440_15140 [QDZ80720.1]
  D0440_20280 [QDZ81685.1]
  D0440_15075 [QDZ80709.1]
  D0440_15095 [QDZ80712.1]
  D0440_25910 [QDZ82705.1]
  D0440_19065 (BshA) [QDZ81452.1]
  D0440_20300 [QDZ81689.1]
  D0440_15080 [QDZ80710.1]
  D0440_25830 [QDZ82691.1]
  D0440_25895 [QDZ82702.1]
GT5
  D0440_01930 (GlgA) [QDZ78211.1]
GT26
  D0440_00815 [QDZ78003.1]
GT28
  D0440_01330 [QDZ78103.1]
  D0440_10975 [QDZ79928.1]
  D0440_17650 [QDZ81183.1]
  D0440_10675 [QDZ79870.1]
GT32
  D0440_15100 [QDZ80713.1]
GT35
  D0440_01935 [QDZ78212.1]
GT51
  D0440_00485 [QDZ77938.1]
  D0440_22850 [QDZ82170.1]
  D0440_18990 [QDZ81437.1]
  D0440_10955 [QDZ79924.1]
GT119
  D0440_06280 [QDZ79058.1]
  D0440_05000 (SpovE) [QDZ78807.1]
  D0440_19155 [QDZ81468.1]
GT122
  D0440_15130 [QDZ80718.1]
PLnc
  D0440_20275 [QDZ81684.1]
CE4
  D0440_17645 [QDZ81182.1]
  D0440_09130 [QDZ79574.1]
  D0440_16270 [QDZ80936.1]
  D0440_23870 (PdaA) [QDZ82351.1]
  D0440_06920 [QDZ79178.1]
  D0440_24955 (PdaB) [QDZ82548.1]
  D0440_16065 [QDZ80897.1]
  D0440_16345 [QDZ80951.1]
  D0440_07200 (IcaB) [QDZ79232.1]
  D0440_05670 [QDZ78940.1]
CE9
  D0440_20075 (NagA) [QDZ81645.1]
CE14
  D0440_19070 (Bshb1) [QDZ81453.1]
CBM41+CBM41+CBM48+GH13
  D0440_16035 (PulA) [QDZ82820.1]
CBM50
  D0440_03160 [QDZ78453.1]
  D0440_06450 [QDZ79090.1]
  D0440_19570 [QDZ81548.1]
  D0440_10990 [QDZ79931.1]
  D0440_19405 [QDZ81516.1]
  D0440_15455 [QDZ80779.1]
  D0440_03005 (SpoviD) [QDZ78422.1]
  D0440_04560 [QDZ78721.1]
  D0440_12290 [QDZ80180.1]
  D0440_05905 [QDZ78984.1]
CBM50+CBM50
  D0440_10985 [QDZ79930.1]
  D0440_10160 [QDZ79770.1]
  D0440_23455 [QDZ82287.1]
  D0440_09935 [QDZ79727.1]
CBM50+CBM50+CBM50
  D0440_00790 [QDZ77998.1]
  D0440_14530 [QDZ80608.1]
CBM50+CBM50+GH18
  D0440_18510 [QDZ82841.1]
  D0440_24505 [QDZ82473.1]
  D0440_17380 [QDZ81135.1]
CBM68+CBM48+GH13
  D0440_02220 (PulA) [QDZ78268.1]
CBMnc+GH13
  D0440_01915 (GlgB) [QDZ78208.1]